Organism: Panicum hallii
Source: PhalliiCyc enzyme list, placed on PMN pathways by enzyme name (computationally predicted pathway/genome database)

Reactions in order:
1. (2E,6E)-farnesyl diphosphate => (-)-β-elemene + diphosphate (EC 4.2.3)
   enzyme: beta-elemene synthase, encoded by Pahal.2G089100, Pahal.2G089500
2. (2E,6E)-farnesyl diphosphate => α-humulene + diphosphate (EC 4.2.3.104)
   enzyme: alpha-humulene synthase, encoded by Pahal.5G077101, Pahal.8G104000, Pahal.2G089100, Pahal.2G089500, Pahal.9G457100, Pahal.9G467600, Pahal.9G467700, Pahal.6G207700, Pahal.7G015900
3. (2E,6E)-farnesyl diphosphate => (-)-β-caryophyllene + diphosphate (EC 4.2.3.57)
   enzyme: alpha-humulene synthase, encoded by Pahal.5G077101, Pahal.8G104000, Pahal.2G089100, Pahal.2G089500, Pahal.9G457100, Pahal.9G467600, Pahal.9G467700, Pahal.6G207700, Pahal.7G015900
   enzyme: caryophyllene synthase, encoded by Pahal.2G089200, Pahal.6G029600, Pahal.6G029800
   follows step 1

Genes (12): Pahal.2G089100, Pahal.2G089500, Pahal.5G077101, Pahal.8G104000, Pahal.9G457100, Pahal.9G467600, Pahal.9G467700, Pahal.6G207700, Pahal.7G015900, Pahal.2G089200, Pahal.6G029600, Pahal.6G029800

The pathway described above is: β-caryophyllene biosynthesis

Identifier: PWY-6275
Pathway class: Sesquiterpenoid Biosynthesis
Linked pathways: (2E,6E)-farnesyl diphosphate -> trans, trans-farnesyl diphosphate biosynthesis
Evidence in the reference record: experimental
References: PMID 18574142

Summary (from the reference record of this pathway):
beta-caryophyllene is bicyclic sesquiterpenoid found in the essential oils of Cannabis sativa, Clove and rosemary. The beta-caryophyllene is the first dietary cannabinoid approved by FDA. It selectively binds to the cannabinoid receptor type 1 (CB1) and (CB2). It is used in the treatment regimens of inflamation, pain, osteoporosis and atheroscelerosis [PMID 18574142]. (E)-BCP is identified as a functional nonpsychoactive CB2 receptor ligand in foodstuff and as a macrocyclic antiinflammatory cannabinoid in Cannabis [PMID 18574142]. As a component of clove oil extracted from syzigium, used in herbal medicine to treat pain, it is shown to posses aneasthetic activity [PMID 11482764]. Since it is extensively used as a fragrance chemical in food and cosmetics, its allergen potential was evaluated and shown that it rapidly oxidizes upon exposure to air and the caryophyllene oxide can be a mild skin allergen [PMID 16226832]. The enzyme that catalyzes the cyclization of FPP to form beta-caryophyllene has been characterized from a number of plant species included maize where it has been shown that this trait was lost and regained during cycles of domestication [PMID 18296628].
